L-ascorbate biosynthesis in Chenopodium quinoa

Class: Cofactor biosynthesis. Proteins placed by automatic annotation (unreviewed entries).

Member: L-gulonolactone oxidase (EC 1.1.3.8). Genes: AUR62004553 (A0A803KZU3), AUR62009308 (A0A803LBR9), AUR62022667 (A0A803M368), LOC110711421 (A0A803N7G8), LOC110731774 (A0A803NBS8)
  L-gulono-1,4-lactone + O2 = L-ascorbate + H2O2 + H(+) [RHEA:32363]
Other members. Genes: AUR62002622 (A0A803KUB4), LOC110710509 (A0A803MJC0), AUR62040849 (A0A803N5H6)
